Selenocysteinyl-tRNA(Sec) biosynthesis in Trichoderma reesei QM6a

Class: Aminoacyl-tRNA biosynthesis. Proteins placed by automatic annotation (unreviewed entries).

Other members. Genes: TRIREDRAFT_123180 (G0RR79), TRIREDRAFT_80761 (G0RS29)
